L-proline degradation into L-glutamate in Anaplasma marginale str. Florida

Class: Amino-acid degradation. Proteins placed by automatic annotation (unreviewed entries).

Sub-pathway: L-glutamate from L-proline
Step 2 of 2: L-glutamate gamma-semialdehyde dehydrogenase (EC 1.2.1.88); proline dehydrogenase (EC 1.5.5.2). Genes: putA (AMF_435, B9KII4)
  L-glutamate 5-semialdehyde + NAD(+) + H2O = L-glutamate + NADH + 2 H(+) [RHEA:30235]
  L-proline + a quinone = (S)-1-pyrroline-5-carboxylate + a quinol + H(+) [RHEA:23784]
